Organism: endosymbiont of Galathealinum brachiosum. Proteins placed by automatic annotation (unreviewed entries).

Sub-pathway: (S)-tetrahydrodipicolinate from L-aspartate
Step 1 of 4: aspartate kinase (EC 2.7.2.4). Genes: DIZ80_06320 (A0A370DGS2)
  L-aspartate + ATP = 4-phospho-L-aspartate + ADP [RHEA:23776]
Step 2 of 4: aspartate-semialdehyde dehydrogenase (EC 1.2.1.11). Genes: asd (DIZ80_05145, A0A370DIV6)
  L-aspartate 4-semialdehyde + phosphate + NADP(+) = 4-phospho-L-aspartate + NADPH + H(+) [RHEA:24284]
Step 3 of 4: 4-hydroxy-tetrahydrodipicolinate synthase (EC 4.3.3.7). Genes: dapA (DIZ80_14235, A0A370D9L2)
  L-aspartate 4-semialdehyde + pyruvate = (2S,4S)-4-hydroxy-2,3,4,5-tetrahydrodipicolinate + H2O + H(+) [RHEA:34171]
Step 4 of 4: 4-hydroxy-tetrahydrodipicolinate reductase (EC 1.17.1.8). Genes: dapB (DIZ80_01195, A0A370DMH5)
  (S)-2,3,4,5-tetrahydrodipicolinate + NAD(+) + H2O = (2S,4S)-4-hydroxy-2,3,4,5-tetrahydrodipicolinate + NADH + H(+) [RHEA:35323]
  (S)-2,3,4,5-tetrahydrodipicolinate + NADP(+) + H2O = (2S,4S)-4-hydroxy-2,3,4,5-tetrahydrodipicolinate + NADPH + H(+) [RHEA:35331]

Sub-pathway: LL-2,6-diaminopimelate from (S)-tetrahydrodipicolinate (succinylase route)
Step 1 of 3: 2,3,4,5-tetrahydropyridine-2,6-dicarboxylate N-succinyltransferase (EC 2.3.1.117). Genes: dapD (DIZ80_04875, A0A370DIU1)
  (S)-2,3,4,5-tetrahydrodipicolinate + succinyl-CoA + H2O = (S)-2-succinylamino-6-oxoheptanedioate + CoA [RHEA:17325]
Step 3 of 3: succinyl-diaminopimelate desuccinylase (EC 3.5.1.18). Genes: dapE (DIZ80_02905, A0A370DJ96)
  N-succinyl-(2S,6S)-2,6-diaminopimelate + H2O = (2S,6S)-2,6-diaminopimelate + succinate [RHEA:22608]

Sub-pathway: DL-2,6-diaminopimelate from LL-2,6-diaminopimelate
Step 1 of 1: diaminopimelate epimerase (EC 5.1.1.7). Genes: dapF (DIZ80_10045, A0A370DCK2)
  (2S,6S)-2,6-diaminopimelate = meso-2,6-diaminopimelate [RHEA:15393]

Sub-pathway: L-lysine from DL-2,6-diaminopimelate
Step 1 of 1: diaminopimelate decarboxylase (EC 4.1.1.20). Genes: lysA (DIZ80_10060, A0A370DCI5)
  meso-2,6-diaminopimelate + H(+) = L-lysine + CO2 [RHEA:15101]

Pathway: L-lysine biosynthesis via DAP pathway (amino-acid biosynthesis) in endosymbiont of Galathealinum brachiosum.
